S-adenosylmethioninamine biosynthesis in Sulfuricaulis limicola

Class: Amine and polyamine biosynthesis. Proteins placed by automatic annotation (unreviewed entries).

Sub-pathway: S-adenosylmethioninamine from S-adenosyl-L-methionine
Step 1 of 1: adenosylmethionine decarboxylase (EC 4.1.1.50). Genes: speD (SCL_1461, A0A1B4XG61)
  S-adenosyl-L-methionine + H(+) = S-adenosyl 3-(methylsulfanyl)propylamine + CO2 [RHEA:15981]
